Organism: Echinococcus granulosus. Proteins placed by automatic annotation (unreviewed entries).

Sub-pathway: N-acetyl-alpha-D-glucosamine 1-phosphate from alpha-D-glucosamine 6-phosphate (route I)
Step 1 of 2: glucosamine-phosphate N-acetyltransferase (EC 2.3.1.4). Genes: EGR_05788 (W6V020)
  D-glucosamine 6-phosphate + acetyl-CoA = N-acetyl-D-glucosamine 6-phosphate + CoA + H(+) [RHEA:10292]

Sub-pathway: alpha-D-glucosamine 6-phosphate from D-fructose 6-phosphate
Step 1 of 1: glutamine--fructose-6-phosphate transaminase (isomerizing) (EC 2.6.1.16). Genes: EGR_08869 (W6US48)
  D-fructose 6-phosphate + L-glutamine = D-glucosamine 6-phosphate + L-glutamate [RHEA:13237]

Pathway: UDP-N-acetyl-alpha-D-glucosamine biosynthesis (nucleotide-sugar biosynthesis) in Echinococcus granulosus.
